Organism: Leptospira ilyithenensis. Proteins placed by automatic annotation (unreviewed entries).

Other members. Genes: efp (EHS11_01150, A0A4R9LT95)

Pathway: polypeptide chain elongation (protein biosynthesis) in Leptospira ilyithenensis.
